DUMP biosynthesis in Mycobacterium nebraskense

Class: Pyrimidine metabolism. Proteins placed by automatic annotation (unreviewed entries).

Sub-pathway: dUMP from dCTP
Step 1 of 1: dCTP deaminase (dUMP-forming) (EC 3.5.4.30). Genes: dcd (AWC17_21815, A0A1X2A2A8)
  dCTP + 2 H2O = dUMP + NH4(+) + diphosphate [RHEA:19205]

Sub-pathway: dUMP from dCTP (dUTP route)
Step 2 of 2: dUTP diphosphatase (EC 3.6.1.23). Genes: dut (AWC17_18680, A0A0F5N4L7)
  dUTP + H2O = dUMP + diphosphate + H(+) [RHEA:10248]
